Organism: Saccharomyces cerevisiae

Inferred computationally, by protein orthology, from the curated human pathway; names of forms and residue numbers follow that pathway's proteins.

Steps (the source gives no order; links and order are inferred where one step's product is used by another):

Reaction 1: AP2 binds chlorpromazine
Equation: chlorpromazine + AP-2 Complex → AP2:chlorpromazine
Location: cytosol
Where:
  chlorpromazine = chlorpromazine [Guide to Pharmacology:83]
  AP-2 Complex = complex of APM4(1-435), Homologues of AP2B1, APL3(1-939), APS2
  Homologues of AP2B1 = any of APL1, APL2(1-937)
  AP2:chlorpromazine = complex of chlorpromazine, AP-2 Complex
PMID: 12429842, 17522231
Next: step 2

Reaction 2: AP-2 directly binds some endocytic cargo
Equation: AP-2 Complex [cytosol] + AP-2 YXXPhi cargo [plasma membrane] → AP-2:cargo [plasma membrane]
Negative regulators: AP2:chlorpromazine [cytosol]
Where:
  AP-2 YXXPhi cargo = any of MRL1, Homologues of PolyUb-CFTR
  Homologues of PolyUb-CFTR = any of PolyUb-CFTR (NFT1), PolyUb-CFTR (YBT1), PolyUb-CFTR (VMR1), PolyUb-CFTR (YOR1)
  PolyUb-CFTR (NFT1): with ubiquitinylated lysine
  PolyUb-CFTR (YBT1): with ubiquitinylated lysine
  PolyUb-CFTR (VMR1): with ubiquitinylated lysine
  PolyUb-CFTR (YOR1): with ubiquitinylated lysine
  AP-2:cargo = complex of AP-2 Complex, AP-2 YXXPhi cargo
PMID: 17360967, 16516836, 15473838, 11071885, 1535555, 18032517, 24186068, 17713526, 7569928, 9812899, 16903783, 26403691, 16723738, 21995445, 12086608, 2890644, 2257624, 1317852, 19140243, 3417785, 17267500, 20351096

Reaction 3: UBQLNs bind UIM-containing adaptor proteins
Equation: EPS15,EPN1,EPN2 + DSK2 → UNQLNs:UIM proteins
Location: cytosol
Where:
  EPS15,EPN1,EPN2 = any of Homologues of EPN1, Homologues of EPN2
  Homologues of EPN1 = any of ENT3(1-576), ENT5(1-576), ENT2(1-576), ENT4(1-576), ENT1(1-576)
  Homologues of EPN2 = any of ENT3(1-641), ENT5(1-641), ENT2(1-641), ENT4(1-641), ENT1(1-641)
  UNQLNs:UIM proteins = complex of EPS15,EPN1,EPN2, DSK2
PMID: 16159959, 18199683, 10983987, 11076969, 14662753

Reaction 4: STON2 is neddylated
Equation: RUB1(1-81) + APM4(1-905) → APM4(1-905) {neddylated lysine}
Location: cytosol
PMID: 21102408

Participating genes (17): APL1, APL2, APL3, APM4, APS2, DSK2, ENT1, ENT2, ENT3, ENT4, ENT5, MRL1, NFT1, RUB1, VMR1, YBT1, YOR1

Pathway: Cargo recognition for clathrin-mediated endocytosis
Reactome R-SCE-8856825

Parent pathway: Clathrin-mediated endocytosis

PMID: 12952941, 16382132, 24186068, 14985334, 23482940, 20485680, 19696796, 20448150, 16870701